EMBL GEMs Cellulomonas bogoriensis 69B4 DSM 16987: Polyprenyl Metabolism
Organism: Cellulomonas bogoriensis 69B4 DSM 16987
5 reactions and 2 genes.
The model file names no subsystems; reactions are grouped by the subsystem or pathway that their identifiers have in BiGG, VMH, KEGG or MetaCyc, so a group may be only a fragment of its pathway.

1. DCPDPS
   Farnesyl diphosphate + 7 Isopentenyl diphosphate -> 7 Diphosphate + (E,E,E,E,E,E,E,Z,Z) Decaprenyl diphosphate  (cytosol)

2. UDPDPS2
   Isopentenyl diphosphate + (E,E,E,E,E,E,E,Z,Z) Decaprenyl diphosphate -> Diphosphate + Undecaprenyl diphosphate  (cytosol)
   Genes: WP_035056788.1

3. Decaprenyl synthase, EC 2.5.1.91
   Farnesyl diphosphate + 7 Isopentenyl diphosphate -> 7 Diphosphate + All trans Decaprenyl diphosphate  (cytosol)

4. Undecaprenyl-diphosphate synthase
   Isopentenyl diphosphate + All trans Decaprenyl diphosphate -> Diphosphate + Undecaprenyl diphosphate  (cytosol)
   Genes: WP_035056788.1

5. 2C-methyl-D-erythritol 2,4 cyclodiphosphate dehydratase
   2-C-methyl-D-erythritol 2,4-cyclodiphosphate + H+ -> 1-hydroxy-2-methyl-2-(E)-butenyl 4-diphosphate + H2O  (cytosol)
   Genes: WP_035057245.1

Genes: WP_035057245.1, WP_035056788.1